CTP biosynthesis via de novo pathway in Halosimplex pelagicum

Class: Pyrimidine metabolism. Proteins placed by automatic annotation (unreviewed entries).

Sub-pathway: UDP from UMP (UMPK route)
Step 1 of 1: UMP kinase (EC 2.7.4.22). Genes: pyrH (HZS54_05320, A0A7D5TA66)
  UMP + ATP = UDP + ADP [RHEA:24400]

Sub-pathway: CTP from UDP
Step 2 of 2: CTP synthase (glutamine hydrolyzing) (EC 6.3.4.2). Genes: pyrG (HZS54_17400, A0A7D5PG08)
  UTP + L-glutamine + ATP + H2O = CTP + L-glutamate + ADP + phosphate + 2 H(+) [RHEA:26426]
  UTP + NH4(+) + ATP = CTP + ADP + phosphate + 2 H(+) [RHEA:16597]
  L-glutamine + H2O = L-glutamate + NH4(+) [RHEA:15889]
